A KEGG organism pathway
Organism: Cuculus canorus (common cuckoo) (Eukaryotes > Animals > Birds > other Neoaves)
The steps and any description are KEGG's general ones. This genome's genes are matched to them by orthology.
Only part of this genome's gene assignments is listed here.

Reaction sequence 1:
1. Dimethylallyl diphosphate + Isopentenyl diphosphate => Geranyl diphosphate. Dimethylallyl diphosphate + Isopentenyl diphosphate <=> Diphosphate + Geranyl diphosphate (R01658, EC 2.5.1.1). Catalysed by farnesyl diphosphate synthase: FDPS (104057077); geranylgeranyl diphosphate synthase, type III: GGPS1 (104060345).
2. Geranyl diphosphate + Isopentenyl diphosphate => trans,trans-Farnesyl diphosphate. Geranyl diphosphate + Isopentenyl diphosphate <=> Diphosphate + trans,trans-Farnesyl diphosphate (R02003, EC 2.5.1.10). Catalysed by farnesyl diphosphate synthase: FDPS; geranylgeranyl diphosphate synthase, type III: GGPS1.
3. trans,trans-Farnesyl diphosphate + Isopentenyl diphosphate => Geranylgeranyl diphosphate. trans,trans-Farnesyl diphosphate + Isopentenyl diphosphate <=> Diphosphate + Geranylgeranyl diphosphate (R02061, EC 2.5.1.29). Catalysed by geranylgeranyl diphosphate synthase, type III: GGPS1.

Reaction sequence 2 (genes listed for only part of it):
1. Acetyl-CoA <=> Acetoacetyl-CoA. 2 Acetyl-CoA <=> CoA + Acetoacetyl-CoA (R00238, EC 2.3.1.9). Catalysed by acetyl-CoA C-acetyltransferase: ACAT1 (104055356), ACAT2 (104056461).
2. Acetoacetyl-CoA + Acetyl-CoA => (S)-3-Hydroxy-3-methylglutaryl-CoA. (S)-3-Hydroxy-3-methylglutaryl-CoA + CoA <=> Acetyl-CoA + H2O + Acetoacetyl-CoA (R01978, EC 2.3.3.10). Catalysed by hydroxymethylglutaryl-CoA synthase: HMGCS1 (104062806), HMGCS2 (104063312).
3. (S)-3-Hydroxy-3-methylglutaryl-CoA => (R)-Mevalonate. (R)-Mevalonate + CoA + 2 NADP+ <=> (S)-3-Hydroxy-3-methylglutaryl-CoA + 2 NADPH + 2 H+ (R02082, EC 1.1.1.34). Catalysed by hydroxymethylglutaryl-CoA reductase (NADPH): HMGCR (104056378).
4. (R)-Mevalonate => (R)-5-Phosphomevalonate. ATP + (R)-Mevalonate <=> ADP + (R)-5-Phosphomevalonate (R02245, EC 2.7.1.36). Catalysed by mevalonate kinase: MVK (104058909).
5. (R)-5-Phosphomevalonate => (R)-5-Diphosphomevalonate. Reaction R03245.
6. (R)-5-Diphosphomevalonate => Isopentenyl diphosphate. ATP + (R)-5-Diphosphomevalonate <=> ADP + Orthophosphate + Isopentenyl diphosphate + CO2 (R01121, EC 4.1.1.33). Catalysed by diphosphomevalonate decarboxylase: MVD (104061305).
7. Isopentenyl diphosphate <=> Dimethylallyl diphosphate (R01123, EC 5.3.3.2). Catalysed by isopentenyl-diphosphate Delta-isomerase: IDI1 (104057001).

Further reactions:
trans,trans-Farnesyl diphosphate => ditrans,polycis-Polyprenyl diphosphate. trans,trans-Farnesyl diphosphate + n Isopentenyl diphosphate <=> ditrans,polycis-Polyprenyl diphosphate + n Diphosphate (R05556, EC 2.5.1.87). Catalysed by ditrans,polycis-polyprenyl diphosphate synthase: DHDDS (104061510); dehydrodolichyl diphosphate syntase complex subunit NUS1: NUS1 (104060452).
trans,trans-Farnesyl diphosphate => all-trans-Decaprenyl diphosphate. trans,trans-Farnesyl diphosphate + 7 Isopentenyl diphosphate <=> all-trans-Decaprenyl diphosphate + 7 Diphosphate (R09249, EC 2.5.1.91). Catalysed by decaprenyl-diphosphate synthase subunit 1: PDSS1 (104066662); decaprenyl-diphosphate synthase subunit 2: PDSS2 (104062764).
trans,trans-Farnesyl diphosphate => S-Farnesyl protein. trans,trans-Farnesyl diphosphate + Protein-cysteine <=> S-Farnesyl protein + Diphosphate (R09844, EC 2.5.1.58). Catalysed by protein farnesyltransferase subunit beta: FNTB (104064421); protein farnesyltransferase/geranylgeranyltransferase type-1 subunit alpha: FNTA (104062651).
S-Farnesyl protein => Protein C-terminal S-farnesyl-L-cysteine. S-Farnesyl protein + H2O <=> Protein C-terminal S-farnesyl-L-cysteine + Peptide (R09845, EC 3.4.24.84). Catalysed by STE24 endopeptidase: ZMPSTE24 (104061513); intramembrane prenyl-peptidase: RCE1 (128849846).
Protein C-terminal S-farnesyl-L-cysteine => Protein C-terminal S-farnesyl-L-cysteine methyl ester. S-Adenosyl-L-methionine + Protein C-terminal S-farnesyl-L-cysteine <=> S-Adenosyl-L-homocysteine + Protein C-terminal S-farnesyl-L-cysteine methyl ester (R04496, EC 2.1.1.100). Catalysed by protein-S-isoprenylcysteine O-methyltransferase: ICMT (104059846).
Farnesylcysteine => 2-trans,6-trans-Farnesal. Farnesylcysteine + Oxygen + H2O <=> 2-trans,6-trans-Farnesal + L-Cysteine + Hydrogen peroxide (R09562, EC 1.8.3.5, 1.8.3.6). Catalysed by prenylcysteine oxidase / farnesylcysteine lyase: PCYOX1 (104061131).

This pathway is Terpenoid backbone biosynthesis - Cuculus canorus (common cuckoo).
KEGG pathway cuca00900
Class: Metabolism > Metabolism of terpenoids and polyketides

Modules complete in this genome:
C10-C20 isoprenoid biosynthesis, non-plant eukaryotes (M00367)
